A KEGG organism pathway
Organism: Kiritimatiella glycovorans (Prokaryotes > Bacteria > Kiritimatiellota > Kiritimatiella)
Genes are placed on KEGG's reference pathway by orthology. The organism may not use every step.

Reaction sequence 1:
(1) L-Serine => O-Acetyl-L-serine. L-Serine + Acetyl-CoA <=> O-Acetyl-L-serine + CoA (R00586, EC 2.3.1.30). Catalysed by serine O-acetyltransferase: cysE (L21SP4_00758).
(2) O-Acetyl-L-serine + Hydrogen sulfide => L-Cysteine. O-Acetyl-L-serine + Hydrogen sulfide <=> L-Cysteine + Acetate (R00897, EC 2.5.1.47). Catalysed by cysteine synthase: cysK (L21SP4_00971).

Further reactions:
* Sulfate <=> Adenylyl sulfate. ATP + Sulfate <=> Diphosphate + Adenylyl sulfate (R00529, EC 2.7.7.4). Catalysed by sulfate adenylyltransferase: sat_cysC (L21SP4_02316).
* Thiosulfate => Tetrathionate. 2 Thiosulfate + Decylubiquinone <=> Tetrathionate + Decylubiquinol (R07177, EC 1.8.5.2). Catalysed by thiosulfate dehydrogenase (quinone) large subunit: L21SP4_01146.
* 3'-Phosphoadenylyl sulfate => Adenylyl sulfate. 3'-Phosphoadenylyl sulfate + H2O <=> Adenylyl sulfate + Orthophosphate (R00508, EC 3.1.3.7). Catalysed by 3'(2'), 5'-bisphosphate nucleotidase: cysQ (L21SP4_02318).
* L-Homoserine => O-Succinyl-L-homoserine. Succinyl-CoA + L-Homoserine <=> CoA + O-Succinyl-L-homoserine (R01777, EC 2.3.1.46). Catalysed by homoserine O-acetyltransferase/O-succinyltransferase: metX (L21SP4_00976).

The pathway described above: Sulfur metabolism - Kiritimatiella glycovorans
KEGG pathway vbl00920
Class: Metabolism > Energy metabolism

Modules complete in this genome:
* Cysteine biosynthesis, serine => cysteine (M00021)
